A KEGG organism pathway
Organism: Acidithiobacillus ferrivorans (Prokaryotes > Bacteria > other Pseudomonadota > Acidithiobacillus)
Genes are placed on KEGG's reference pathway by orthology. The organism may not use every step.

[Reaction sequence 1 (genes listed for only part of it)]
1. L-Glutamate => 4-Aminobutanoate. L-Glutamate <=> 4-Aminobutanoate + CO2 (R00261, EC 4.1.1.15). Catalysed by glutamate decarboxylase: Acife_2615.
2. 4-Aminobutanoate <=> Succinate semialdehyde. Reaction R01648 or R10178. No gene is listed for this step.
3. Succinate semialdehyde => Succinate. Succinate semialdehyde + NAD+ + H2O <=> Succinate + NADH + H+ (R00713, EC 1.2.1.16). Catalysed by succinate-semialdehyde dehydrogenase / glutarate-semialdehyde dehydrogenase: Acife_1672. Alternatively: Succinate semialdehyde + NADP+ + H2O <=> Succinate + NADPH + H+ (R00714, EC 1.2.1.16, 1.2.1.79). Catalysed by succinate-semialdehyde dehydrogenase / glutarate-semialdehyde dehydrogenase: Acife_1672.

[Further reactions]
  Pyruvate => (S)-2-Acetolactate. (S)-2-Acetolactate + CO2 <=> 2 Pyruvate (R00226, EC 2.2.1.6). Catalysed by acetolactate synthase I/II/III large subunit: Acife_2153; acetolactate synthase I/III small subunit: Acife_2152.

[Compounds on the reference map, across all species]
Pyruvate; Acetyl-CoA; L-Glutamate; 2-Oxoglutarate; Succinate; Succinyl-CoA; Fumarate; Methanol; Butanoyl-CoA; Acetoacetate; Acetone; Succinate semialdehyde; Butanoic acid; Acetoacetyl-CoA; 4-Aminobutanoate; (S)-3-Hydroxy-3-methylglutaryl-CoA; (R)-Malate; Diacetyl; (R)-Acetoin; Crotonoyl-CoA; 4-Hydroxybutanoic acid; (R)-3-Hydroxybutanoate; (S)-3-Hydroxybutanoyl-CoA; Maleic acid; Butanal; (S)-Acetoin; Propan-2-ol; Vinylacetyl-CoA; Glutaconyl-1-CoA; Butanoylphosphate; 2-Hydroxyglutarate; (R,R)-Butane-2,3-diol; (S,S)-Butane-2,3-diol; 2-Hydroxyglutaryl-CoA; (R)-3-Hydroxybutanoyl-CoA; (R)-3-((R)-3-Hydroxybutanoyloxy)butanoate; (S)-2-Acetolactate; 1-Butanol; Poly-beta-hydroxybutyrate; 3-Butynoate; 3-Butyn-1-al; 3-Butyn-1-ol; 4-Hydroxybutyryl-CoA; Methyl acetate; meso-2,3-Butanediol; Propane; Butane

The pathway described above: Butanoate metabolism - Acidithiobacillus ferrivorans
KEGG pathway afi00650
Class: Metabolism > Carbohydrate metabolism

[Related pathways]
  Glycolysis / Gluconeogenesis; Citrate cycle (TCA cycle); Alanine, aspartate and glutamate metabolism; Arginine and proline metabolism; Pyruvate metabolism; Vitamin B6 metabolism
